Organism: Methylobacterium gossipiicola. Proteins placed by automatic annotation (unreviewed entries).

Member: aldose 1-epimerase (EC 5.1.3.3). Genes: SAMN05192565_1103 (A0A1I2UDX3)
  alpha-D-glucose = beta-D-glucose [RHEA:10264]

Pathway: hexose metabolism (carbohydrate metabolism) in Methylobacterium gossipiicola.
